Propanoyl-CoA degradation in Thalassospira lohafexi

Class: Metabolic intermediate metabolism. Proteins placed by automatic annotation (unreviewed entries).

Sub-pathway: succinyl-CoA from propanoyl-CoA
Step 1 of 3: propionyl-CoA carboxylase (EC 6.4.1.3). Genes: accC (COO92_15100, A0A2N3L393)
  propanoyl-CoA + hydrogencarbonate + ATP = (S)-methylmalonyl-CoA + ADP + phosphate + H(+) [RHEA:23720]
